Fatty acids biosynthesis in Simiduia agarivorans SA1 DSM 21679

Genome GCF_000305785.2 (Gammaproteobacteria); 14 of 15 orthologous groups present.

- AccA, Acetyl-CoA carboxylase alpha subunit (COG0825; EC 6.4.1.2): M5M_RS05180 (WP_015046414.1, 315 aa)
  hydrogencarbonate + acetyl-CoA + ATP = malonyl-CoA + ADP + phosphate + H(+)
- AccB, Biotin carboxyl carrier protein (COG0511): M5M_RS00805 (WP_015045570.1, 594 aa), M5M_RS09425 (WP_015047256.1, 153 aa)
- AccC, Biotin carboxylase (COG0439; EC 6.3.4.14): M5M_RS09430 (WP_015047257.1, 448 aa)
  N(6)-biotinyl-L-lysyl-[protein] + hydrogencarbonate + ATP = N(6)-carboxybiotinyl-L-lysyl-[protein] + ADP + phosphate + H(+)
- AccD, Acetyl-CoA carboxylase beta subunit (COG0777; EC 6.4.1.2): M5M_RS00610 (WP_015045530.1, 287 aa)
  hydrogencarbonate + acetyl-CoA + ATP = malonyl-CoA + ADP + phosphate + H(+)
- FabD, Malonyl CoA-acyl carrier protein transacylase (COG0331; EC 2.3.1.39): M5M_RS03630 (WP_015046114.1, 313 aa)
  holo-[ACP] + malonyl-CoA = malonyl-[ACP] + CoA
- FabH, 3-oxoacyl-[acyl-carrier-protein] synthase III (COG0332; EC 2.3.1.41;EC 2.3.1.180): M5M_RS09875 (WP_015047344.1, 375 aa), M5M_RS16135 (WP_015048570.1, 334 aa)
  a fatty acyl-[ACP] + malonyl-[ACP] + H(+) = a 3-oxoacyl-[ACP] + holo-[ACP] + CO2; malonyl-[ACP] + acetyl-CoA + H(+) = 3-oxobutanoyl-[ACP] + CO2 + CoA
- FabG, 3-oxoacyl-[acyl-carrier-protein] reductase (COG1028; EC 1.1.1.100): M5M_RS01820 (WP_015045757.1, 240 aa), M5M_RS01915 (WP_015045774.1, 296 aa), M5M_RS02495 (WP_015045891.1, 251 aa), M5M_RS03625 (WP_015046113.1, 245 aa), M5M_RS03945 (WP_015046177.1, 262 aa), M5M_RS06285 (WP_015046635.1, 272 aa), M5M_RS06855 (WP_015046751.1, 241 aa), M5M_RS07910 (WP_015046969.1, 257 aa), M5M_RS08350 (WP_015047057.1, 309 aa), M5M_RS08390 (WP_015047065.1, 255 aa), M5M_RS08395 (WP_015047066.1, 258 aa), M5M_RS10210 (WP_015047408.1, 262 aa), M5M_RS10330 (WP_015047432.1, 250 aa), M5M_RS14850 (WP_015048313.1, 247 aa), M5M_RS14875 (WP_015048317.1, 260 aa), M5M_RS15900 (WP_015048524.1, 234 aa), M5M_RS16335 (WP_015048610.1, 699 aa), M5M_RS16640 (WP_015048672.1, 255 aa), M5M_RS16665 (WP_015048677.1, 254 aa), M5M_RS18365 (WP_015049017.1, 258 aa)
  a (3R)-hydroxyacyl-[ACP] + NADP(+) = a 3-oxoacyl-[ACP] + NADPH + H(+)
- FabA, 3-hydroxymyristoyl/3-hydroxydecanoyl-[acyl carrier protein] dehydratase (COG0764; EC 4.2.1.59): M5M_RS05270 (WP_015046432.1, 145 aa), M5M_RS06915 (WP_015046764.1, 121 aa), M5M_RS08605 (WP_015047103.1, 174 aa)
  a (3R)-hydroxyacyl-[ACP] = a (2E)-enoyl-[ACP] + H2O
- FabB, 3-oxoacyl-[acyl-carrier-protein] synthase (COG0304; EC 2.3.1.41): M5M_RS00550 (WP_015045518.1, 643 aa), M5M_RS03615 (WP_015046111.1, 412 aa), M5M_RS06850 (WP_244431079.1, 409 aa), M5M_RS06865 (WP_015046753.1, 393 aa), M5M_RS08610 (WP_015047104.1, 403 aa)
  a fatty acyl-[ACP] + malonyl-[ACP] + H(+) = a 3-oxoacyl-[ACP] + holo-[ACP] + CO2
- PaaJ, Acetyl-CoA acetyltransferase (COG0183; EC 2.3.1.9): M5M_RS01705 (WP_016389159.1, 392 aa), M5M_RS08340 (WP_015047055.1, 402 aa), M5M_RS08345 (WP_015047056.1, 394 aa), M5M_RS14845 (WP_015048312.1, 390 aa), M5M_RS17415 (WP_015048826.1, 392 aa), M5M_RS18215 (WP_015048987.1, 392 aa), M5M_RS18845 (WP_015049111.1, 394 aa)
  2 acetyl-CoA = acetoacetyl-CoA + CoA
- FadB, 3-hydroxyacyl-CoA dehydrogenase (COG1250; EC 1.1.1.35): M5M_RS01700 (WP_015045735.1, 716 aa), M5M_RS08335 (WP_015047053.1, 664 aa), M5M_RS18210 (WP_015048986.1, 715 aa)
  a (3S)-3-hydroxyacyl-CoA + NAD(+) = a 3-oxoacyl-CoA + NADH + H(+)
- CaiD, Enoyl-CoA hydratase/carnithine racemase (COG1024; EC 4.2.1.17;EC 4.2.1.149): M5M_RS01700 (WP_015045735.1, 716 aa), M5M_RS01900 (WP_016389167.1, 271 aa), M5M_RS04900 (WP_015046357.1, 289 aa), M5M_RS06290 (WP_015046636.1, 254 aa), M5M_RS08335 (WP_015047053.1, 664 aa), M5M_RS09950 (WP_015047359.1, 261 aa), M5M_RS10510 (WP_015047467.1, 258 aa), M5M_RS10515 (WP_016389347.1, 369 aa), M5M_RS16535 (WP_015048651.1, 263 aa), M5M_RS18210 (WP_015048986.1, 715 aa)
  (1) a 4-saturated-(3S)-3-hydroxyacyl-CoA = a (3E)-enoyl-CoA + H2O. (2) a (3S)-3-hydroxyacyl-CoA = a (2E)-enoyl-CoA + H2O; (R)-carnitinyl-CoA = crotonobetainyl-CoA + H2O
- CaiA, Acyl-CoA dehydrogenase (COG1960; EC 1.3.99.-): M5M_RS00115 (WP_015045436.1, 543 aa), M5M_RS00365 (WP_015045482.1, 599 aa), M5M_RS01890 (WP_015045769.1, 389 aa), M5M_RS01905 (WP_015045772.1, 386 aa), M5M_RS08180 (WP_015047022.1, 396 aa), M5M_RS08360 (WP_015047059.1, 599 aa), M5M_RS08375 (WP_015047062.1, 403 aa), M5M_RS09825 (WP_015047334.1, 595 aa), M5M_RS09940 (WP_015047357.1, 389 aa), M5M_RS10505 (WP_015047466.1, 388 aa), M5M_RS13840 (WP_015048110.1, 381 aa), M5M_RS15970 (WP_015048538.1, 586 aa), M5M_RS18360 (WP_015049016.1, 386 aa)
- AcpP, Acyl carrier protein (COG0236): M5M_RS03620 (WP_015046112.1, 78 aa), M5M_RS06930 (WP_015046767.1, 81 aa), M5M_RS06935 (WP_015046768.1, 84 aa)
Not found in this genome: FabI (COG0623)
